A KEGG organism pathway
Organism: Triticum aestivum (bread wheat) (Eukaryotes > Plants > Monocots > Grass family)
The steps and any description are KEGG's general ones. This genome's genes are matched to them by orthology.

[Reactions]
* Paragloboside => IV4Gala-nLc4-Cer. UDP-D-galactose + Paragloboside <=> UDP + IV4Gala-nLc4-Cer (R11375, EC 2.4.1.228). Catalysed by lactosylceramide 4-alpha-galactosyltransferase: 123185722.

The pathway described above: Glycosphingolipid biosynthesis - lacto and neolacto series - Triticum aestivum (bread wheat)
KEGG pathway taes00601
Class: Metabolism > Glycan biosynthesis and metabolism
